# Vesicle trafficking > exocytic trafficking

Organism: Chenopodium quinoa
Source: MapMan bin assignment (PLAZA 5.0)

Vesicle trafficking > exocytic trafficking > Exocyst complex (46):
- AUR62009644
- AUR62042151
- AUR62030227
- AUR62025560
- AUR62009917
- LOC110684154 (exocyst complex component EXO70B1-like)
- LOC110720441 (exocyst complex component SEC8-like)
- AUR62044269
- AUR62015976
- LOC110712122 (exocyst complex component EXO84C-like)
- LOC110726675 (exocyst complex component EXO84B-like)
- AUR62001448
- LOC110711499 (exocyst complex component EXO70B1-like)
- LOC110698371 (exocyst complex component EXO70A1-like)
- LOC110733852 (exocyst complex component SEC10b-like)
- LOC110735106 (exocyst complex component EXO70E2-like)
- LOC110700708 (exocyst complex component EXO70E2-like)
- AUR62001851
- LOC110739881 (exocyst complex component SEC3A-like)
- AUR62025937
- LOC110726336 (exocyst complex component EXO70E2-like)
- AUR62029621
- AUR62036376
- LOC110687996 (exocyst complex component EXO84B-like)
- LOC110711640 (exocyst complex component SEC15A-like)
- LOC110726728 (exocyst complex component EXO70A1-like)
- AUR62005676
- LOC110727919 (exocyst complex component SEC15B-like)
- LOC110721340 (exocyst complex component EXO70A1-like)
- AUR62034173
- LOC110730670 (exocyst complex component EXO70E2-like)
- AUR62026491
- LOC110688507 (exocyst complex component EXO70B1-like)
- AUR62026715
- AUR62028881
- AUR62027528
- AUR62027529
- LOC110720289 (exocyst complex component EXO70A1-like)
- LOC110725868 (exocyst complex component SEC5A-like)
- LOC110740297 (exocyst complex component EXO84C-like)
- LOC110687984 (exocyst complex component EXO70A1-like)
- AUR62026297
- LOC110721605 (exocyst complex component SEC8-like)
- LOC110710558 (exocyst complex component SEC15A-like)
- LOC110738525 (exocyst complex component EXO70A1-like)
- AUR62028879

Vesicle trafficking > exocytic trafficking > exocytosis regulation (15):
AUR62005702, AUR62018608, AUR62025881, AUR62025889, AUR62028853, AUR62029853, AUR62034773, LOC110682561, LOC110683999, LOC110685869, LOC110693554, LOC110702879, LOC110704660, LOC110706829, LOC110732645

Vesicle trafficking > exocytic trafficking > secretory vesicle trafficking (8):
AUR62000429, AUR62031135, AUR62034052, AUR62036539, LOC110701202, LOC110709175, LOC110716691, LOC110716981

Identifier: 22.5
Parent bin: Vesicle trafficking
Child terms with annotated genes: Vesicle trafficking > exocytic trafficking > Exocyst complex (46); Vesicle trafficking > exocytic trafficking > exocytosis regulation (15); Vesicle trafficking > exocytic trafficking > secretory vesicle trafficking (8)
